DUMP biosynthesis in Rhodoblastus acidophilus

Class: Pyrimidine metabolism. Proteins placed by automatic annotation (unreviewed entries).

Sub-pathway: dUMP from dCTP (dUTP route)
Step 2 of 2: dUTP diphosphatase (EC 3.6.1.23). Genes: dut (SAMN06265338_105128, A0A212RLL7)
  dUTP + H2O = dUMP + diphosphate + H(+) [RHEA:10248]
